Organism: Beta vulgaris subsp. vulgaris
Source: MapMan bin assignment (MapMan store resource 534)

Genes assigned to this bin (1):
- bv1_016350_zekp

MapMan bin: DNA damage response > homologous recombination repair (HR) > BRCC regulatory holo-complex > component BRCC45
Identifier: 14.3.1.4
Parent bin: DNA damage response > homologous recombination repair (HR) > BRCC regulatory holo-complex
